L-lysine biosynthesis via DAP pathway in Desulfovibrio psychrotolerans

Class: Amino-acid biosynthesis. Proteins placed by automatic annotation (unreviewed entries).

Sub-pathway: (S)-tetrahydrodipicolinate from L-aspartate
Step 1 of 4: aspartate kinase (EC 2.7.2.4). Genes: DSM19430T_02570 (A0A7J0BPE2)
  L-aspartate + ATP = 4-phospho-L-aspartate + ADP [RHEA:23776]
Step 2 of 4: aspartate-semialdehyde dehydrogenase (EC 1.2.1.11). Genes: asd (DSM19430T_24900, A0A7J0BVR5)
  L-aspartate 4-semialdehyde + phosphate + NADP(+) = 4-phospho-L-aspartate + NADPH + H(+) [RHEA:24284]
Step 3 of 4: 4-hydroxy-tetrahydrodipicolinate synthase (EC 4.3.3.7). Genes: dapA (DSM19430T_00760, A0A7J0BQE1)
  L-aspartate 4-semialdehyde + pyruvate = (2S,4S)-4-hydroxy-2,3,4,5-tetrahydrodipicolinate + H2O + H(+) [RHEA:34171]
Step 4 of 4: 4-hydroxy-tetrahydrodipicolinate reductase (EC 1.17.1.8). Genes: dapB (DSM19430T_30920, A0A7J0BXI5)
  (S)-2,3,4,5-tetrahydrodipicolinate + NADP(+) + H2O = (2S,4S)-4-hydroxy-2,3,4,5-tetrahydrodipicolinate + NADPH + H(+) [RHEA:35331]
  (S)-2,3,4,5-tetrahydrodipicolinate + NAD(+) + H2O = (2S,4S)-4-hydroxy-2,3,4,5-tetrahydrodipicolinate + NADH + H(+) [RHEA:35323]

Sub-pathway: LL-2,6-diaminopimelate from (S)-tetrahydrodipicolinate (aminotransferase route)
Step 1 of 1: LL-diaminopimelate aminotransferase (EC 2.6.1.83). Genes: dapL (DSM19430T_01700, A0A7J0BP71)
  (2S,6S)-2,6-diaminopimelate + 2-oxoglutarate = (S)-2,3,4,5-tetrahydrodipicolinate + L-glutamate + H2O + H(+) [RHEA:23988]

Sub-pathway: DL-2,6-diaminopimelate from LL-2,6-diaminopimelate
Step 1 of 1: diaminopimelate epimerase (EC 5.1.1.7). Genes: dapF (DSM19430T_00770, A0A7J0BNW5)
  (2S,6S)-2,6-diaminopimelate = meso-2,6-diaminopimelate [RHEA:15393]

Sub-pathway: L-lysine from DL-2,6-diaminopimelate
Step 1 of 1: diaminopimelate decarboxylase (EC 4.1.1.20). Genes: lysA-1 (DSM19430T_01780, A0A7J0BR11), lysA-2 (DSM19430T_19070, A0A7J0BU43)
  meso-2,6-diaminopimelate + H(+) = L-lysine + CO2 [RHEA:15101]
